Organism: Hyphomonas oceanitis SCH89. Proteins placed by automatic annotation (unreviewed entries).

Sub-pathway: iminoaspartate from L-aspartate (oxidase route)
Step 1 of 1: L-aspartate oxidase (EC 1.4.3.16). Genes: HOC_02121 (A0A059GBA2)
  L-aspartate + O2 = iminosuccinate + H2O2 [RHEA:25876]

Sub-pathway: quinolinate from iminoaspartate
Step 1 of 1: quinolinate synthase (EC 2.5.1.72). Genes: nadA (HOC_02131, A0A059GC61)
  iminosuccinate + dihydroxyacetone phosphate = quinolinate + phosphate + 2 H2O + H(+) [RHEA:25888]

Sub-pathway: nicotinate D-ribonucleotide from quinolinate
Step 1 of 1: nicotinate-nucleotide diphosphorylase (carboxylating) (EC 2.4.2.19). Genes: HOC_02116 (A0A059GBZ8)
  nicotinate beta-D-ribonucleotide + CO2 + diphosphate = quinolinate + 5-phospho-alpha-D-ribose 1-diphosphate + 2 H(+) [RHEA:12733]

Sub-pathway: deamido-NAD(+) from nicotinate D-ribonucleotide
Step 1 of 1: nicotinate-nucleotide adenylyltransferase (EC 2.7.7.18). Genes: nadD (HOC_06048, A0A059G9F0)
  nicotinate beta-D-ribonucleotide + ATP + H(+) = deamido-NAD(+) + diphosphate [RHEA:22860]

Sub-pathway: NAD(+) from deamido-NAD(+) (L-Gln route)
Step 1 of 1: NAD(+) synthase (glutamine-hydrolyzing) (EC 6.3.5.1). Genes: nadE (HOC_00185, A0A059GBQ7)
  deamido-NAD(+) + L-glutamine + ATP + H2O = L-glutamate + AMP + diphosphate + NAD(+) + H(+) [RHEA:24384]

Pathway: NAD(+) biosynthesis (cofactor biosynthesis) in Hyphomonas oceanitis SCH89.
